Multi-process regulation > Programmed Cell Death (PCD) system > vacuole-mediated cell death > cysteine protease (XCP)
Brachypodium distachyon, MapMan bin assignment (PLAZA 5.0)

Identifier: 27.2.4.4
Parent bin: Multi-process regulation > Programmed Cell Death (PCD) system > vacuole-mediated cell death

Genes assigned to this bin (2):
- LOC100821698 (cysteine protease XCP1)
- LOC100843575 (cysteine protease XCP1)
